Organism: Cryptococcus wingfieldii CBS 7118. Proteins placed by automatic annotation (unreviewed entries).

Other members. Genes: L198_06744 (A0A1E3IIP7)

Pathway: biotin biosynthesis (cofactor biosynthesis) in Cryptococcus wingfieldii CBS 7118.
